Organism: Candidatus Borrelia tachyglossi. Proteins placed by automatic annotation (unreviewed entries).

Member: glycine hydroxymethyltransferase (EC 2.1.2.1). Genes: glyA (CR532_03135, A0A2S1LXD9)
  (6R)-5,10-methylene-5,6,7,8-tetrahydrofolate + glycine + H2O = (6S)-5,6,7,8-tetrahydrofolate + L-serine [RHEA:15481]
Member: methenyltetrahydrofolate cyclohydrolase (EC 3.5.4.9); methylenetetrahydrofolate dehydrogenase (NADP(+)) (EC 1.5.1.5). Genes: folD (CR532_00125, A0A2S1LVV9)
  (6R)-5,10-methenyltetrahydrofolate + H2O = (6R)-10-formyltetrahydrofolate + H(+) [RHEA:23700]
  (6R)-5,10-methylene-5,6,7,8-tetrahydrofolate + NADP(+) = (6R)-5,10-methenyltetrahydrofolate + NADPH [RHEA:22812]

Pathway: tetrahydrofolate interconversion (one-carbon metabolism) in Candidatus Borrelia tachyglossi.
